MapMan bin: Chromatin organisation > nucleosome remodeling > ISWI chromatin remodeling complexes > shared ATPase component (CHR11/CHR17)
Species: Brassica rapa
Database: MapMan bin assignment (PLAZA 5.0)
Identifier: 12.4.2.1
Parent bin: Chromatin organisation > nucleosome remodeling > ISWI chromatin remodeling complexes

Genes assigned to this bin (3):
- BraA01t04441Z
- BraA05t22882Z
- BraA10t44159Z
